Phospholipid metabolism in Erwinia psidii

Class: Lipid metabolism. Proteins placed by automatic annotation (unreviewed entries).

Member: acyl phosphate:glycerol-3-phosphate acyltransferase (EC 2.3.1.275). Genes: plsY (EB241_10015, A0A3N6SIF1)
  an acyl phosphate + sn-glycerol 3-phosphate = a 1-acyl-sn-glycero-3-phosphate + phosphate [RHEA:34075]
Member: phosphate acyltransferase (EC 2.3.1.274). Genes: plsX (EB241_13820, A0A3N6SFZ3)
  a fatty acyl-[ACP] + phosphate = an acyl phosphate + holo-[ACP] [RHEA:42292]
